L-arginine biosynthesis in Thermoanaerobacter uzonensis DSM 18761

Class: Amino-acid biosynthesis. Proteins placed by automatic annotation (unreviewed entries).

Sub-pathway: N(2)-acetyl-L-ornithine from L-glutamate
Step 1 of 4: amino-acid N-acetyltransferase (EC 2.3.1.1); glutamate N-acetyltransferase (EC 2.3.1.35). Genes: argJ (SAMN02745195_01478, A0A1M4XIQ2)
  L-glutamate + acetyl-CoA = N-acetyl-L-glutamate + CoA + H(+) [RHEA:24292]
  N(2)-acetyl-L-ornithine + L-glutamate = N-acetyl-L-glutamate + L-ornithine [RHEA:15349]
Step 2 of 4: acetylglutamate kinase (EC 2.7.2.8). Genes: argB (SAMN02745195_01479, A0A1M4XIR3)
  N-acetyl-L-glutamate + ATP = N-acetyl-L-glutamyl 5-phosphate + ADP [RHEA:14629]
Step 3 of 4: N-acetyl-gamma-glutamyl-phosphate reductase (EC 1.2.1.38). Genes: argC (SAMN02745195_01477, A0A1M4XHT2)
  N-acetyl-L-glutamate 5-semialdehyde + phosphate + NADP(+) = N-acetyl-L-glutamyl 5-phosphate + NADPH + H(+) [RHEA:21588]
Step 4 of 4: acetylornithine transaminase (EC 2.6.1.11). Genes: argD (SAMN02745195_01480, A0A1M4XIW7)
  N(2)-acetyl-L-ornithine + 2-oxoglutarate = N-acetyl-L-glutamate 5-semialdehyde + L-glutamate [RHEA:18049]

Sub-pathway: carbamoyl phosphate from bicarbonate
Step 1 of 1: carbamoyl-phosphate synthase (glutamine-hydrolyzing) (EC 6.3.5.5). Genes: carA (SAMN02745195_01481, A0A1M4XJ76)
  hydrogencarbonate + L-glutamine + 2 ATP + H2O = carbamoyl phosphate + L-glutamate + 2 ADP + phosphate + 2 H(+) [RHEA:18633]
  L-glutamine + H2O = L-glutamate + NH4(+) [RHEA:15889]
Step 1 of 1: carbamoyl-phosphate synthase (glutamine-hydrolyzing) (EC 6.3.5.5); carbamoyl-phosphate synthase (ammonia) (EC 6.3.4.16). Genes: carB (SAMN02745195_01482, A0A1M4XIS7)
  hydrogencarbonate + L-glutamine + 2 ATP + H2O = carbamoyl phosphate + L-glutamate + 2 ADP + phosphate + 2 H(+) [RHEA:18633]
  hydrogencarbonate + NH4(+) + 2 ATP = carbamoyl phosphate + 2 ADP + phosphate + 2 H(+) [RHEA:18029]

Sub-pathway: L-arginine from L-ornithine and carbamoyl phosphate
Step 2 of 3: argininosuccinate synthase (EC 6.3.4.5). Genes: argG (SAMN02745195_01483, A0A1M4XJF2)
  L-citrulline + L-aspartate + ATP = 2-(N(omega)-L-arginino)succinate + AMP + diphosphate + H(+) [RHEA:10932]
Step 3 of 3: argininosuccinate lyase (EC 4.3.2.1). Genes: argH (SAMN02745195_01484, A0A1M4XJJ0)
  2-(N(omega)-L-arginino)succinate = fumarate + L-arginine [RHEA:24020]

Not placed at a step:
Other members. Genes: argR (SAMN02745195_00856, A0A1M4V6G6)
